Nucleotide metabolism > pyrimidines > phosphotransfers > plastidial UMP kinase (PUMPKIN)
Medicago truncatula, MapMan bin assignment (PLAZA 5.0)

Identifier: 6.2.3.2
Parent bin: Nucleotide metabolism > pyrimidines > phosphotransfers

Genes assigned to this bin (1):
- Medtr8g093330
